sjapgem S.japonica carotenoid curated: propanoate fermentation to 2-methylbutanoate
Organism: Saccharina japonica
3 reactions and 10 genes.

1. 2-methylacetoacetyl-coenzyme A reductase
   NAD+ + (2S,3S)-3-hydroxy-2-methylbutanoyl-CoA <-> H+ + NADH + 2-methylacetoacetyl-CoA  (cytosol)
   Genes: SJ01444

2. 3-oxoacyl CoA thiolase
   2-methylacetoacetyl-CoA + coenzyme A <-> propanoyl-CoA + acetyl-CoA  (cytosol)
   Genes: (SJ14898) or (SJ09371) or (SJ21818)

3. Tiglyl-CoA hydratase
   (2S,3S)-3-hydroxy-2-methylbutanoyl-CoA <-> H2O + (E)-2-methylcrotonoyl-CoA  (cytosol)
   Genes: (SJ03913) or (SJ07211) or (SJ10275) or (SJ21390) or (SJ14591) or (SJ03584)

Genes: SJ01444, SJ14898, SJ09371, SJ21818, SJ03913, SJ07211, SJ10275, SJ21390, SJ14591, SJ03584